Pathway: Toll-like receptor signaling pathway - Lucilia cuprina (Australian sheep blowfly)
KEGG pathway lcq04620
Organism: Lucilia cuprina (Australian sheep blowfly) (Eukaryotes > Animals > Insects > Diptera)
Genes are placed on KEGG's reference pathway by orthology. The organism may not use every step.
Only part of this genome's gene assignments is listed here.
Class: Organismal Systems > Immune system

[Interactions and regulation (reference wiring, genes placed by orthology)]
Mtl group (Mtl, RhoL, Rac2, Rac1, 124419828 [RAC1]) activates Pi3K92E/Pi3K21B.
Pi3K92E/Pi3K21B indirectly activates Akt.
Akt indirectly activates Rel.
111686209 [MYD88] activates Fadd and the complex of pll + tub.
Fadd activates 111685143 [CASP8]/111685144 [CASP8].
The complex of pll + tub activates Traf6.
Traf6 activates 111684006 [MAP3K7]/124418809 [MAP3K7]/124419124 [MAP3K7].
111684006 [MAP3K7]/124418809 [MAP3K7]/124419124 [MAP3K7] activates IKKbeta, lic and Mkk4/hep by phosphorylation.
IKKbeta phosphorylates cact.
cact inhibits Rel.
Mkk4/hep phosphorylates bsk/111677462 [JNK]/111677464 [JNK].
bsk/111677462 [JNK]/111677464 [JNK] phosphorylates Jra.
lic phosphorylates p38a/p38b.
p38a/p38b activates Jra.
111686209 [MYD88] activates Traf6.
IKKbeta activates Rel.
Traf6 activates 111684006 [MAP3K7]/124418809 [MAP3K7]/124419124 [MAP3K7].
Dsor1 phosphorylates rl.
rl activates Jra.
111686209 [MYD88] activates pll.
Traf-like activates IKKepsilon.
tub binds Traf6.
tub activates pll by phosphorylation.

[Genes]
Pi3K92E (111678878): phosphatidylinositol 4,5-bisphosphate 3-kinase catalytic subunit beta isoform [K00922; EC 2.7.1.153]
Fadd (111686266): FAS-associated death domain protein [K02373]
Rel (111688371): nuclear factor NF-kappa-B p105 subunit [K02580]
Pi3K21B (111686430): phosphatidylinositol 3-kinase regulatory subunit gamma [K02649]
Traf-like (111688274): TNF receptor-associated factor 3 [K03174]
Traf6 (111674929): TNF receptor-associated factor 6 [K03175; EC 2.3.2.27]
Dsor1 (111685490): dual specificity mitogen-activated protein kinase kinase dSOR1 isoform X1 [K04368; EC 2.7.12.2]
rl (111675135): mitogen-activated protein kinase ERK-A [K04371; EC 2.7.11.24]
Mtl (111681976): ras-related C3 botulinum toxin substrate 1 isoform X1 [K04392]
RhoL (111683580): ras-like GTP-binding protein RhoL isoform X1 [K04392]
Rac2 (111684828): ras-related protein Rac2 [K04392]
Rac1 (111685708): ras-related protein Rac1 [K04392]
124419828: ras-like GTP-binding protein RhoL [K04392]
111685143: caspase-8-like [K04398; EC 3.4.22.61]
111685144: caspase-8-like [K04398; EC 3.4.22.61]
111676934: TAK1-binding protein 2 [K04404]
111684006: mitogen-activated protein kinase kinase kinase 7-like [K04427; EC 2.7.11.25]
124418809: serine/threonine-protein kinase STY17-like [K04427; EC 2.7.11.25]
124419124: mitogen-activated protein kinase kinase kinase 7-like isoform X1 [K04427; EC 2.7.11.25]
Mkk4 (111674490): dual specificity mitogen-activated protein kinase kinase 4 [K04430; EC 2.7.12.2]
hep (111679763): dual specificity mitogen-activated protein kinase kinase hemipterous [K04431; EC 2.7.12.2]
lic (111681275): dual specificity mitogen-activated protein kinase kinase 3 [K04432; EC 2.7.12.2]
111677462: stress-activated protein kinase JNK-like [K04440; EC 2.7.11.24]
111677464: stress-activated protein kinase JNK-like [K04440; EC 2.7.11.24]
bsk (111687549): stress-activated protein kinase JNK isoform X1 [K04440; EC 2.7.11.24]
p38a (111678248): mitogen-activated protein kinase p38a [K04441; EC 2.7.11.24]
p38b (111686445): mitogen-activated protein kinase p38b [K04441; EC 2.7.11.24]
Jra (111688738): transcription factor AP-1 [K04448]
Akt (111690303): RAC serine/threonine-protein kinase [K04456; EC 2.7.11.1]
111686209: myeloid differentiation primary response protein MyD88 [K04729]
pll (111683854): serine/threonine-protein kinase pelle [K04730; EC 2.7.11.1]
tub (111681529): protein Tube [K04733; EC 2.7.11.1]
cact (111690732): NF-kappa-B inhibitor cactus [K04734]
111685909: toll-interacting protein-like isoform X1 [K05402]
IKKepsilon (111681682): serine/threonine-protein kinase TBK1 [K05410; EC 2.7.11.10]
IKKbeta (111689869): inhibitor of nuclear factor kappa-B kinase subunit beta isoform X1 [K07209; EC 2.7.11.10]
